Organism: Acinetobacter silvestris. Proteins placed by automatic annotation (unreviewed entries).

Member: phosphoenolpyruvate carboxykinase (GTP) (EC 4.1.1.32). Genes: pckG (B9T28_08405, A0A1Y3CH91)
  oxaloacetate + GTP = phosphoenolpyruvate + GDP + CO2 [RHEA:10388]
Member: pyruvate, water dikinase (EC 2.7.9.2). Genes: B9T28_07575 (A0A1Y3CLQ3)
  pyruvate + ATP + H2O = phosphoenolpyruvate + AMP + phosphate + 2 H(+) [RHEA:11364]
Member: glucose-6-phosphate isomerase (EC 5.3.1.9). Genes: pgi (B9T28_12690, A0A1Y3CAW5)
  alpha-D-glucose 6-phosphate = beta-D-fructose 6-phosphate [RHEA:11816]
Member: triose-phosphate isomerase (EC 5.3.1.1). Genes: tpiA (B9T28_00560, A0A1Y3CNH8)
  D-glyceraldehyde 3-phosphate = dihydroxyacetone phosphate [RHEA:18585]

Pathway: gluconeogenesis (carbohydrate biosynthesis) in Acinetobacter silvestris.
